Organism: Canis familiaris

Inferred computationally, by protein orthology, from the curated human pathway; names of forms and residue numbers follow that pathway's proteins.

Steps:

Reaction 1: odorant binds Odorant Receptor:GNAL:GDP:GNB1:GNGT1
Inputs: odorant [extracellular region] + Olfactory Receptor (characterized) [plasma membrane] + GNAL:GDP:GNB1:GNG13 [plasma membrane]
Outputs: odorant:Olfactory Receptor:GNAL:GDP:GNB1:GNG13 [plasma membrane]
Where:
  odorant = any of Ligand of OR10A6, Ligand of OR10G3, Ligand of OR10G4, Ligand of OR10G7, Ligand of OR10H2, Ligand of OR10J5, Ligand of OR10S1, eugenol, lyral, (-)-menthol, 2-ethylfenchol, isovaleric acid, acetyleugenol, 2-decenal, cis-3-hexenol, (+)-carvone, Ligand of OR1C1, geranyl acetate, linalool, Ligand of OR2A1 (OR2A42), Ligand of OR2A25, Ligand of OR2A7, isoeugenol, Ligand of OR2B11, Ligand of OR2C1, Ligand of OR2J2, Ligand of OR2J3, Ligand of OR2L13, Ligand of OR2T4, Ligand of OR2W3, geraniol, BUT, Ligand of OR3A1, androstenone, Ligand of OR4Q3, Ligand of OR51B5, Ligand of OR51E2, C2H5COO-, 2-propenyl phenylacetate, undecanal, TMT, coumarin, O-methyleugenol, Ligand of OR6P1, Ligand of OR7C1, Ligand of OR8B3, sotolone, Ligand of OR8K3, Ligand of OR9G1
  Ligand of OR10A6 = any of 3-phenylpropyl propionate, androstenone, BUT, isoeugenol
  3-phenylpropyl propionate = 3-Phenylpropyl propanoate
  androstenone = 5alpha-androst-16-en-3-one
  BUT = butyrate
  Ligand of OR10G3 = any of acetyleugenol, vanillin
  Ligand of OR10G4 = any of 2-methoxy-4-methylphenol, vanillin
  Ligand of OR10G7 = any of 2-methoxy-4-methylphenol, O-methyleugenol, eugenol, guaiacol
  Ligand of OR10H2 = any of cinnamaldehyde, geranyl acetate
  cinnamaldehyde = (E)-cinnamaldehyde
  Ligand of OR10J5 = any of cedrene, lyral
  lyral = lyral [PubChem Compound:91604]
  Ligand of OR10S1 = any of hemimellitol, 1-dodecanol, geraniol, heptanoic acid, hexanoic acid, lilial
  hemimellitol = 1,2,3-trimethylbenzene
  1-dodecanol = dodecan-1-ol
  lilial = lilial [PubChem Compound:228987]
  2-ethylfenchol = 2-ethylfenchol [PubChem Compound:106997]
  cis-3-hexenol = (Z)-hex-3-en-1-ol
  Ligand of OR1C1 = any of coumarin, linalool
  Ligand of OR2A1 (OR2A42) = any of alpha-pinene, farnesol
  Ligand of OR2A25 = any of geranyl acetate, quinoline
  Ligand of OR2A7 = any of cyclohexyl salicylate, alpha-pinene, lilial
  cyclohexyl salicylate = cyclohexyl 2-hydroxybenzoate [PubChem Compound:101330]
  Ligand of OR2B11 = any of cinnamaldehyde, coumarin, dicyclohexyl disulfide, difurfuryl disulfide, quinoline
  difurfuryl disulfide = Bis(2-furanylmethyl) disulfide
  Ligand of OR2C1 = any of 1-octanethiol, cinnamaldehyde, phenylacetaldehyde, thioglycolic acid
  1-octanethiol = octane-1-thiol
  Ligand of OR2J2 = any of androstenone, cis-3-hexenol, O-methyleugenol, isoeugenol, phenylacetaldehyde, butyl anthranilate, ethyl vanillin
  Ligand of OR2J3 = any of cinnamaldehyde, cis-3-hexenol, geranyl acetate, O-methyleugenol, pentyl acetate, ethylene brassylate
  Ligand of OR2L13 = any of 1-dodecanol, octanoic acid
  Ligand of OR2T4 = any of alpha-pinene, lilial
  Ligand of OR2W3 = any of heptanoic acid, nerol
  Ligand of OR3A1 = any of ethyl vanillin, dihydrojasmone, helional
  dihydrojasmone = Homodihydrojasmone
  helional = helional [PubChem Compound:64805]
  Ligand of OR4Q3 = any of butyl anthranilate, eugenol
  Ligand of OR51B5 = any of isononyl alcohol, DDCX, farnesol
  isononyl alcohol = 7-methyloctan-1-ol
  DDCX = dodecanoate
  Ligand of OR51E2 = any of C2H5COO-, CH3COO-, LACT
  C2H5COO- = propionic acid
  CH3COO- = acetic acid
  LACT = (S)-lactic acid
  TMT = TMT [PubChem Compound:181287]
  Ligand of OR6P1 = any of phenylacetaldehyde, anisaldehyde
  anisaldehyde = p-methoxybenzaldehyde
  Ligand of OR7C1 = any of androstenone, androstadienone
  androstadienone = Androsta-4,16-dien-3-one [PubChem Compound:92979]
  Ligand of OR8B3 = any of (+)-carvone, (-)-carvone
  Ligand of OR8K3 = any of (+)-menthol, (-)-menthol
  Ligand of OR9G1 = any of acetyleugenol, cinnamaldehyde
  Olfactory Receptor (characterized) = any of A0A8I3RYH6, Homologues of OR10G4, Homologues of OR10G7, Homologues of OR10H2, OR10J5, OR10AB2, OR11H4 (LOC482553), OR11H6, OR13C3, OR14J1, OR1A1, Homologues of OR1D2, Homologues of OR1E1, OR2A25, Homologues of OR2AT4, OR2B11, OR2C1 (LOC119876365), LOC119874718, LOC119876959(1-347), OR13C11B, OR2T1, OR2W1, OR3A1, LOC119864129, OR4D2, A0A8I3NZ44, OR4L1, OR4Q3, OR51AI5, OR51E2, OR51L1, LOC485282, Homologues of OR56A4, OR5AL2, OR5D14, OR5K1, OR6F1, OR6P1, OR7C1 (OR7C1B), OR7D7, OR7G6, OR8B3, OR8D1 (OR8AP1), OR8K54, OR8U1 (OR8U9), LOC119863894, OR2W3, OR10S1, Homologues of OR2A1, LOC482230, Homologues of OR2T4
  Homologues of OR10G4 = any of OR10G9, LOC489342, OR10G9C
  Homologues of OR10G7 = any of OR10G9, OR10G9C
  Homologues of OR10H2 = any of OR10H5B, A0A8I3P117, OR10H1
  Homologues of OR1D2 = any of A0A8I3NRE1, A0A8I3NWZ1
  Homologues of OR1E1 = any of A0A8I3NXN7, OR1E1
  Homologues of OR2AT4 = any of OR2AT2, OR2AT4 (OR2AT2B)
  Homologues of OR56A4 = any of OR56A4, OR56A4B
  Homologues of OR2A1 = any of OR2A9, OR2A9B
  Homologues of OR2T4 = any of LOC119878391, OR2T4B, LOC119878392, OR2T4D, LOC119878667
  GNAL:GDP:GNB1:GNG13 = complex of G alpha-olf:GDP complex, GNG13, GNB1
  G alpha-olf:GDP complex = complex of GDP, GNAL
  odorant:Olfactory Receptor:GNAL:GDP:GNB1:GNG13 = complex of odorant:Olfactory receptor, GNAL:GDP:GNB1:GNG13
  odorant:Olfactory receptor = any of OR10A6:ligand, OR10G4:ligand, OR10G7:ligand, OR10H2:ligand, OR10H5:eugenol, OR10J5:ligand, OR10S1:ligand, OR10X1:menthol, OR11H4:isovaleric acid, OR11H6:isovaleric acid, OR13C3:acetyleugenol, OR14J1:cis-3-hexenol, OR1A1:(+)-carvone, OR1D2:geranyl acetate, OR1D5:eugenol, OR1E1:isovaleric acid, OR2A1:ligand, OR2A25:ligand, OR2A7:ligand, OR2AT4:isoeugenol, OR2B11:ligand, OR2C1:ligand, OR2F1:acetyleugenol, OR2L13:ligand, OR2M2:geranyl acetate, OR2M7:geraniol, OR2S2:isoeugenol, OR2T1:butyric acid, OR2T4:ligand, OR2W1:cis-3-hexenol, OR2W3:ligand, OR3A1:ligand, OR4C12:isovaleric acid, OR4D2:acetyleugenol, OR4F17:androstenone, OR4L1:geranyl acetate, OR4Q3:ligand, OR51B5:ligand, OR51E2:ligand, OR51L1:2-propenyl phenylacetate, OR52B6:eugenol, OR56A4:undecanal, OR5AL1:butyric acid, OR5D14:butyric acid, OR5K1:TMT, OR6F1:O-methyleugenol, OR6P1:ligand, OR7C1:ligand, OR7D4:androstenone, OR7G2:butyric acid, OR8B3:ligand, OR8D1:sotolone, OR8K3:ligand, OR8U8:isovaleric acid, OR9G1:ligand
  OR10A6:ligand = complex of A0A8I3RYH6, Ligand of OR10A6
  OR10G4:ligand = complex of Ligand of OR10G4, Homologues of OR10G4
  OR10G7:ligand = complex of Ligand of OR10G7, Homologues of OR10G7
  OR10H2:ligand = complex of Ligand of OR10H2, Homologues of OR10H2
  OR10H5:eugenol = complex of eugenol, Homologues of OR10H2
  OR10J5:ligand = complex of Ligand of OR10J5, OR10J5
  OR10S1:ligand = complex of Ligand of OR10S1, OR10S1
  OR10X1:menthol = complex of OR10AB2, (-)-menthol
  OR11H4:isovaleric acid = complex of OR11H4 (LOC482553), isovaleric acid
  OR11H6:isovaleric acid = complex of isovaleric acid, OR11H6
  OR13C3:acetyleugenol = complex of OR13C3, acetyleugenol
  OR14J1:cis-3-hexenol = complex of OR14J1, cis-3-hexenol
  OR1A1:(+)-carvone = complex of OR1A1, (+)-carvone
  OR1D2:geranyl acetate = complex of geranyl acetate, Homologues of OR1D2
  OR1D5:eugenol = complex of eugenol, Homologues of OR1D2
  OR1E1:isovaleric acid = complex of isovaleric acid, Homologues of OR1E1
  OR2A1:ligand = complex of Ligand of OR2A1 (OR2A42), Homologues of OR2A1
  OR2A25:ligand = complex of Ligand of OR2A25, OR2A25
  OR2A7:ligand = complex of OR2A25, Ligand of OR2A7
  OR2AT4:isoeugenol = complex of isoeugenol, Homologues of OR2AT4
  OR2B11:ligand = complex of OR2B11, Ligand of OR2B11
  OR2C1:ligand = complex of Ligand of OR2C1, OR2C1 (LOC119876365)
  OR2F1:acetyleugenol = complex of acetyleugenol, LOC119874718
  OR2L13:ligand = complex of LOC482230, Ligand of OR2L13
  OR2M2:geranyl acetate = complex of LOC119876959(1-347), geranyl acetate
  OR2M7:geraniol = complex of LOC119876959(1-312), geraniol
  OR2S2:isoeugenol = complex of OR13C11B, isoeugenol
  OR2T1:butyric acid = complex of BUT, OR2T1
  OR2T4:ligand = complex of Ligand of OR2T4, Homologues of OR2T4
  OR2W1:cis-3-hexenol = complex of OR2W1, cis-3-hexenol
  OR2W3:ligand = complex of Ligand of OR2W3, OR2W3
  OR3A1:ligand = complex of Ligand of OR3A1, OR3A1
  OR4C12:isovaleric acid = complex of isovaleric acid, LOC119864129
  OR4D2:acetyleugenol = complex of acetyleugenol, OR4D2
  OR4F17:androstenone = complex of A0A8I3NZ44, androstenone
  OR4L1:geranyl acetate = complex of geranyl acetate, OR4L1
  OR4Q3:ligand = complex of Ligand of OR4Q3, OR4Q3
  OR51B5:ligand = complex of OR51AI5, Ligand of OR51B5
  OR51E2:ligand = complex of Ligand of OR51E2, OR51E2
  OR51L1:2-propenyl phenylacetate = complex of OR51L1, 2-propenyl phenylacetate
  OR52B6:eugenol = complex of eugenol, LOC485282
  OR56A4:undecanal = complex of undecanal, Homologues of OR56A4
  OR5AL1:butyric acid = complex of BUT, OR5AL2
  OR5D14:butyric acid = complex of BUT, OR5D14
  OR5K1:TMT = complex of OR5K1, TMT
  OR6F1:O-methyleugenol = complex of O-methyleugenol, OR6F1
  OR6P1:ligand = complex of OR6P1, Ligand of OR6P1
  OR7C1:ligand = complex of Ligand of OR7C1, OR7C1 (OR7C1B)
  OR7D4:androstenone = complex of OR7D7, androstenone
  OR7G2:butyric acid = complex of BUT, OR7G6
  OR8B3:ligand = complex of OR8B3, Ligand of OR8B3
  OR8D1:sotolone = complex of OR8D1 (OR8AP1), sotolone
  OR8K3:ligand = complex of OR8K54, Ligand of OR8K3
  OR8U8:isovaleric acid = complex of isovaleric acid, OR8U1 (OR8U9)
  OR9G1:ligand = complex of LOC119863894, Ligand of OR9G1
Evidence (PubMed): 27916747, 25977809, 27916748, 17973576, 17601748, 17873857, 10460249, 24316890, 25784876, 31040214, 28656349, 19581598, 29235485

Members (66): A0A8I3NRE1, A0A8I3NWZ1, A0A8I3NXN7, A0A8I3NZ44, A0A8I3P117, A0A8I3RYH6, GNAL, GNB1, GNG13, LOC119863894, LOC119864129, LOC119874718, LOC119876365, LOC119876959, LOC119878391, LOC119878392, LOC119878667, LOC482230, LOC482553, LOC485282, LOC489342, OR10AB2, OR10G9, OR10G9C, OR10H1, OR10H5B, OR10J5, OR10S1, OR11H6, OR13C11B, OR13C3, OR14J1, OR1A1, OR1E1, OR2A25, OR2A9, OR2A9B, OR2AT2, OR2AT2B, OR2B11, OR2T1, OR2T4B, OR2T4D, OR2W1, OR2W3, OR3A1, OR4D2, OR4L1, OR4Q3, OR51AI5, OR51E2, OR51L1, OR56A4, OR56A4B, OR5AL2, OR5D14, OR5K1, OR6F1, OR6P1, OR7C1B, OR7D7, OR7G6, OR8AP1, OR8B3, OR8K54, OR8U9

Pathway: Olfactory Signaling Pathway
Reactome R-CFA-381753

Part of: Sensory Perception

Evidence (PubMed): 1840504, 9332724, 25977809, 11060288, 9590179, 9459443, 19561302, 17509148, 7522482, 19475416, 2255909, 2105931, 15550249, 16469703, 17973576, 24388663, 17873857, 27587538, 16402120, 1370859, 14983052, 24098485, 18043707, 18938244, 33447881, 16720576, 20200447